EMBL GEMs Jeotgalibacillus campisalis SF 57: Transport, Inner Membrane
Organism: Jeotgalibacillus campisalis SF 57
76 reactions and 32 genes.
The model file names no subsystems; reactions are grouped by the subsystem or pathway that their identifiers have in BiGG, VMH, KEGG or MetaCyc, so a group may be only a fragment of its pathway.

1. 1,2 diacylglycerol transport via flipping (periplasm to cytoplasm, n-C12:0) (12DGR120tipp)
   1,2-Diacyl-sn-glycerol (didodecanoyl, n-C12:0) [periplasm] => 1,2-Diacyl-sn-glycerol (didodecanoyl, n-C12:0) [cytosol]

2. 1,2 diacylglycerol transport via flipping (periplasm to cytoplasm, n-C14:1) (12DGR141tipp)
   1,2-Diacyl-sn-glycerol (ditetradec-7-enoyl, n-C14:1) [periplasm] => 1,2-Diacyl-sn-glycerol (ditetradec-7-enoyl, n-C14:1) [cytosol]

3. 1,2 diacylglycerol transport via flipping (periplasm to cytoplasm, n-C16:1) (12DGR161tipp)
   1,2-Diacyl-sn-glycerol (dihexadec-9-enoyl, n-C16:1) [periplasm] => 1,2-Diacyl-sn-glycerol (dihexadec-9-enoyl, n-C16:1) [cytosol]

4. 2-Acyl-sn-glycero-3-phosphoethanolamine (n-C12:0) transporter via facilitated diffusion (periplasm) (2AGPE120tipp)
   2-Acyl-sn-glycero-3-phosphoethanolamine (n-C12:0) [periplasm] => 2-Acyl-sn-glycero-3-phosphoethanolamine (n-C12:0) [cytosol]

5. 2-Acyl-sn-glycero-3-phosphoethanolamine (n-C14:0) transporter via facilitated diffusion (periplasm) (2AGPE140tipp)
   2-Acyl-sn-glycero-3-phosphoethanolamine (n-C14:0) [periplasm] => 2-Acyl-sn-glycero-3-phosphoethanolamine (n-C14:0) [cytosol]

6. 2-Acyl-sn-glycero-3-phosphoethanolamine (n-C14:1) transporter via facilitated diffusion (periplasm) (2AGPE141tipp)
   2-Acyl-sn-glycero-3-phosphoethanolamine (n-C14:1) [periplasm] => 2-Acyl-sn-glycero-3-phosphoethanolamine (n-C14:1) [cytosol]

7. 2-Acyl-sn-glycero-3-phosphoethanolamine (n-C16:0) transporter via facilitated diffusion (periplasm) (2AGPE160tipp)
   2-Acyl-sn-glycero-3-phosphoethanolamine (n-C16:0) [periplasm] => 2-Acyl-sn-glycero-3-phosphoethanolamine (n-C16:0) [cytosol]

8. 2-Acyl-sn-glycero-3-phosphoethanolamine (n-C16:1) transporter via facilitated diffusion (periplasm) (2AGPE161tipp)
   2-Acyl-sn-glycero-3-phosphoethanolamine (n-C16:1) [periplasm] => 2-Acyl-sn-glycero-3-phosphoethanolamine (n-C16:1) [cytosol]

9. 2-Acyl-sn-glycero-3-phosphoethanolamine (n-C18:0) transporter via facilitated diffusion (periplasm) (2AGPE180tipp)
   2-Acyl-sn-glycero-3-phosphoethanolamine (n-C18:0) [periplasm] => 2-Acyl-sn-glycero-3-phosphoethanolamine (n-C18:0) [cytosol]

10. 2-Acyl-sn-glycero-3-phosphoethanolamine (n-C18:1) transporter via facilitated diffusion (periplasm) (2AGPE181tipp)
   2-Acyl-sn-glycero-3-phosphoethanolamine (n-C18:1) [periplasm] => 2-Acyl-sn-glycero-3-phosphoethanolamine (n-C18:1) [cytosol]

11. 2-Acyl-sn-glycero-3-phosphoglycerol (n-C12:0) transporter via facilitated diffusion (periplasm) (2AGPG120tipp)
   2-Acyl-sn-glycero-3-phosphoglycerol (n-C12:0) [periplasm] => 2-Acyl-sn-glycero-3-phosphoglycerol (n-C12:0) [cytosol]

12. 4 hydroxyphenylacetate transport in via proton symport periplasm (4HOXPACt2pp)
   H+ [periplasm] + 4-Hydroxyphenylacetate [periplasm] => H+ [cytosol] + 4-Hydroxyphenylacetate [cytosol]
   Genes: WP_041057568.1

13. 5-Dehydro-D-gluconate transport via proton symport, reversible (periplasm) (5DGLCNt2rpp)
   5-Dehydro-D-gluconate [periplasm] + H+ [periplasm] <=> 5-Dehydro-D-gluconate [cytosol] + H+ [cytosol]
   Genes: WP_041060658.1

14. Acetoacetate transport via proton symport  (periplasm) (ACACt2pp)
   Acetoacetate [periplasm] + H+ [periplasm] <=> Acetoacetate [cytosol] + H+ [cytosol]
   Genes: WP_041056662.1

15. L-aspartate transport in via proton symport (periplasm) (ASPt2pp)
   L-Aspartate [periplasm] + H+ [periplasm] => L-Aspartate [cytosol] + H+ [cytosol]
   Genes: WP_041058921.1 or WP_041061612.1

16. Butanesulfonate transport via ABC system (periplasm) (BUTSO3abcpp)
   ATP [cytosol] + H2O [cytosol] + Butanesulfonate [periplasm] => ADP [cytosol] + Butanesulfonate [cytosol] + H+ [cytosol] + Phosphate [cytosol]

17. Butyrate transport via proton symport, reversible (periplasm) (BUTt2rpp)
   Butyrate (n-C4:0) [periplasm] + H+ [periplasm] <=> Butyrate (n-C4:0) [cytosol] + H+ [cytosol]
   Genes: WP_041056662.1

18. Benzyl alcohol transport in via proton symport (periplasm) (BZALCt2pp)
   H+ [periplasm] + Benzyl alcohol [periplasm] => H+ [cytosol] + Benzyl alcohol [cytosol]

19. Catechol transport via diffusion   periplasm (CATECHOLtpp)
   Catechol [periplasm] <=> Catechol [cytosol]

20. Choline transport via ABC system (periplasm) (CHLabcpp)
   ATP [cytosol] + H2O [cytosol] + Choline [periplasm] => ADP [cytosol] + Choline [cytosol] + H+ [cytosol] + Phosphate [cytosol]
   Genes: WP_041053804.1 and WP_041053806.1 and WP_052476709.1

21. CO2 transporter via diffusion (periplasm) (CO2tpp)
   CO2 [periplasm] <=> CO2 [cytosol]
   Genes: none (spontaneous)

22. L-carnitine transport via ABC system (periplasm) (CRNabcpp)
   ATP [cytosol] + H2O [cytosol] + L-Carnitine [periplasm] => ADP [cytosol] + L-Carnitine [cytosol] + H+ [cytosol] + Phosphate [cytosol]
   Genes: WP_041053804.1 and WP_041053806.1 and WP_052476709.1

23. L-carnitine outward transport (H+ antiport) (CRNt2rpp)
   L-Carnitine [periplasm] + H+ [periplasm] <=> L-Carnitine [cytosol] + H+ [cytosol]

24. Ethanesulfonate transport via ABC system (periplasm) (ETHSO3abcpp)
   ATP [cytosol] + H2O [cytosol] + Ethanesulfonate [periplasm] => ADP [cytosol] + Ethanesulfonate [cytosol] + H+ [cytosol] + Phosphate [cytosol]

25. Ethanol reversible transport via diffusion (periplasm) (ETOHtrpp)
   Ethanol [periplasm] <=> Ethanol [cytosol]
   Genes: none (spontaneous)

26. Fatty-acid--CoA ligase (isovalerate transport via vectoral Co-A coupling) (FACOAL50It2pp)
   ATP [cytosol] + CoA [cytosol] + H+ [periplasm] + 3-Methylbutanoic acid [periplasm] => AMP [cytosol] + H+ [cytosol] + Diphosphate [cytosol] + Isovaleryl-CoA [cytosol]

27. D-gluconate transport via proton symport, reversible (periplasm) (GLCNt2rpp)
   D-Gluconate [periplasm] + H+ [periplasm] <=> D-Gluconate [cytosol] + H+ [cytosol]
   Genes: WP_041060658.1

28. L-glutamate transport via proton symport, reversible (periplasm) (GLUt2rpp)
   L-Glutamate [periplasm] + H+ [periplasm] <=> L-Glutamate [cytosol] + H+ [cytosol]
   Genes: WP_041058921.1 or WP_041061612.1

29. Glycerol-3-phosphate : phosphate antiporter (periplasm) (GLYC3Pt6pp)
   Phosphate [cytosol] + Glycerol 3-phosphate [periplasm] => Glycerol 3-phosphate [cytosol] + Phosphate [periplasm]

30. Glycerol transport via channel (periplasm) (GLYCtpp)
   Glycerol [cytosol] <=> Glycerol [periplasm]
   Genes: none (spontaneous)

31. Guanine transport in via proton symport (periplasm) (GUAt2pp)
   Guanine [periplasm] + H+ [periplasm] => Guanine [cytosol] + H+ [cytosol]
   Genes: WP_041057860.1

32. H2O transport via diffusion (periplasm) (H2Otpp)
   H2O [periplasm] <=> H2O [cytosol]
   Genes: none (spontaneous)

33. Hydrogen transport diffusion (periplasm) (H2tpp)
   H2 [periplasm] <=> H2 [cytosol]
   Genes: none (spontaneous)

34. Hexanoate transport via proton symport, reversible (periplasm) (HEXt2rpp)
   H+ [periplasm] + Hexanoate (n-C6:0) [periplasm] <=> H+ [cytosol] + Hexanoate (n-C6:0) [cytosol]
   Genes: WP_041056662.1

35. Hypoxanthine transport in via proton symport (periplasm) (HXANt2pp)
   H+ [periplasm] + Hypoxanthine [periplasm] => H+ [cytosol] + Hypoxanthine [cytosol]
   Genes: WP_041057860.1

36. L-idonate transport via proton symport, reversible (periplasm) (IDONt2rpp), EC 3.6.3
   H+ [periplasm] + L-Idonate [periplasm] <=> H+ [cytosol] + L-Idonate [cytosol]
   Genes: WP_041060658.1

37. Isethionate transport via ABC system (periplasm) (ISETACabcpp)
   ATP [cytosol] + H2O [cytosol] + Isethionic acid [periplasm] => ADP [cytosol] + H+ [cytosol] + Isethionic acid [cytosol] + Phosphate [cytosol]

38. Lactose transport via proton aniport (periplasm) (LCTSt3ipp)
   Lactose [cytosol] + H+ [periplasm] => H+ [cytosol] + Lactose [periplasm]
   Genes: WP_041053605.1

39. Methanol reversible transport via diffusion (periplasm) (MEOHtrpp)
   Methanol [periplasm] <=> Methanol [cytosol]
   Genes: none (spontaneous)

40. Methanesulfonate transport via ABC system (periplasm) (MSO3abcpp)
   ATP [cytosol] + H2O [cytosol] + Methanesulfonate [periplasm] => ADP [cytosol] + H+ [cytosol] + Methanesulfonate [cytosol] + Phosphate [cytosol]

41. Oxalate:Formate antiporter (periplasm) (OXFOt4pp)
   Formate [cytosol] + Oxalate [periplasm] <=> Oxalate [cytosol] + Formate [periplasm]
   Genes: WP_041055960.1

42. Phosphatidate transport via ABC system (n-C12:0, periplasm) (PA120abcpp)
   ATP [cytosol] + H2O [cytosol] + 1,2-didodecanoyl-sn-glycerol 3-phosphate [cytosol] => ADP [cytosol] + H+ [cytosol] + Phosphate [cytosol] + 1,2-didodecanoyl-sn-glycerol 3-phosphate [periplasm]
   Genes: WP_041058533.1 or WP_041058714.1

43. Phosphatidate transport via ABC system (n-C14:0, periplasm) (PA140abcpp)
   ATP [cytosol] + H2O [cytosol] + 1,2-ditetradecanoyl-sn-glycerol 3-phosphate [cytosol] => ADP [cytosol] + H+ [cytosol] + Phosphate [cytosol] + 1,2-ditetradecanoyl-sn-glycerol 3-phosphate [periplasm]
   Genes: WP_041058533.1 or WP_041058714.1

44. Phosphatidate transport via ABC system (n-C14:1, periplasm) (PA141abcpp)
   ATP [cytosol] + H2O [cytosol] + 1,2-ditetradec-7-enoyl-sn-glycerol 3-phosphate [cytosol] => ADP [cytosol] + H+ [cytosol] + Phosphate [cytosol] + 1,2-ditetradec-7-enoyl-sn-glycerol 3-phosphate [periplasm]
   Genes: WP_041058533.1 or WP_041058714.1

45. Phosphatidate transport via ABC system (n-C16:0, periplasm) (PA160abcpp)
   ATP [cytosol] + H2O [cytosol] + 1,2-dihexadecanoyl-sn-glycerol 3-phosphate [cytosol] => ADP [cytosol] + H+ [cytosol] + Phosphate [cytosol] + 1,2-dihexadecanoyl-sn-glycerol 3-phosphate [periplasm]
   Genes: WP_041058533.1 or WP_041058714.1

46. Phosphatidate transport via ABC system (n-C16:1, periplasm) (PA161abcpp)
   ATP [cytosol] + H2O [cytosol] + 1,2-dihexadec-9-enoyl-sn-glycerol 3-phosphate [cytosol] => ADP [cytosol] + H+ [cytosol] + Phosphate [cytosol] + 1,2-dihexadec-9-enoyl-sn-glycerol 3-phosphate [periplasm]
   Genes: WP_041058533.1 or WP_041058714.1

47. Phosphatidate transport via ABC system (n-C18:0, periplasm) (PA180abcpp)
   ATP [cytosol] + H2O [cytosol] + 1,2-dioctadecanoyl-sn-glycerol 3-phosphate [cytosol] => ADP [cytosol] + H+ [cytosol] + Phosphate [cytosol] + 1,2-dioctadecanoyl-sn-glycerol 3-phosphate [periplasm]
   Genes: WP_041058533.1 or WP_041058714.1

48. Phosphatidate transport via ABC system (n-C18:1, periplasm) (PA181abcpp)
   ATP [cytosol] + H2O [cytosol] + 1,2-dioctadec-11-enoyl-sn-glycerol 3-phosphate [cytosol] => ADP [cytosol] + H+ [cytosol] + Phosphate [cytosol] + 1,2-dioctadec-11-enoyl-sn-glycerol 3-phosphate [periplasm]
   Genes: WP_041058533.1 or WP_041058714.1

49. Phosphatidylethanolamine transport via ABC system (n-C12:0, periplasm) (PE120abcpp)
   ATP [cytosol] + H2O [cytosol] + Phosphatidylethanolamine (didodecanoyl, n-C12:0) [cytosol] => ADP [cytosol] + H+ [cytosol] + Phosphate [cytosol] + Phosphatidylethanolamine (didodecanoyl, n-C12:0) [periplasm]
   Genes: WP_041053835.1 or WP_041058533.1 or WP_041058714.1

50. Phosphatidylethanolamine transport via ABC system (n-C14:0, periplasm) (PE140abcpp)
   ATP [cytosol] + H2O [cytosol] + Phosphatidylethanolamine (ditetradecanoyl, n-C14:0) [cytosol] => ADP [cytosol] + H+ [cytosol] + Phosphate [cytosol] + Phosphatidylethanolamine (ditetradecanoyl, n-C14:0) [periplasm]
   Genes: WP_041058533.1 or WP_041058714.1

51. Phosphatidylethanolamine transport via ABC system (n-C14:1, periplasm) (PE141abcpp)
   ATP [cytosol] + H2O [cytosol] + Phosphatidylethanolamine (ditetradec-7-enoyl, n-C14:1) [cytosol] => ADP [cytosol] + H+ [cytosol] + Phosphate [cytosol] + Phosphatidylethanolamine (ditetradec-7-enoyl, n-C14:1) [periplasm]
   Genes: WP_041058533.1 or WP_041058714.1

52. Phosphatidylethanolamine transport via ABC system (n-C16:0, periplasm) (PE160abcpp)
   ATP [cytosol] + H2O [cytosol] + Phosphatidylethanolamine (dihexadecanoyl, n-C16:0) [cytosol] => ADP [cytosol] + H+ [cytosol] + Phosphate [cytosol] + Phosphatidylethanolamine (dihexadecanoyl, n-C16:0) [periplasm]
   Genes: WP_041053835.1 or WP_041058533.1 or WP_041058714.1

53. Phosphatidylethanolamine transport via ABC system (n-C16:1, periplasm) (PE161abcpp)
   ATP [cytosol] + H2O [cytosol] + Phosphatidylethanolamine (dihexadec-9enoyl, n-C16:1) [cytosol] => ADP [cytosol] + H+ [cytosol] + Phosphate [cytosol] + Phosphatidylethanolamine (dihexadec-9enoyl, n-C16:1) [periplasm]
   Genes: WP_041053835.1 or WP_041058533.1 or WP_041058714.1

54. Phosphatidylethanolamine transport via ABC system (n-C18:0, periplasm) (PE180abcpp)
   ATP [cytosol] + H2O [cytosol] + Phosphatidylethanolamine (dioctadecanoyl, n-C18:0) [cytosol] => ADP [cytosol] + H+ [cytosol] + Phosphate [cytosol] + Phosphatidylethanolamine (dioctadecanoyl, n-C18:0) [periplasm]
   Genes: WP_041053835.1 or WP_041058533.1 or WP_041058714.1

55. Phosphatidylethanolamine transport via ABC system (n-C18:1, periplasm) (PE181abcpp)
   ATP [cytosol] + H2O [cytosol] + Phosphatidylethanolamine (dioctadec-11-enoyl, n-C18:1) [cytosol] => ADP [cytosol] + H+ [cytosol] + Phosphate [cytosol] + Phosphatidylethanolamine (dioctadec-11-enoyl, n-C18:1) [periplasm]
   Genes: WP_041053835.1 or WP_041058533.1 or WP_041058714.1

56. Phosphatidylglycerol transport via ABC system (n-C12:0, periplasm) (PG120abcpp)
   ATP [cytosol] + H2O [cytosol] + Phosphatidylglycerol (didodecanoyl, n-C12:0) [cytosol] => ADP [cytosol] + H+ [cytosol] + Phosphate [cytosol] + Phosphatidylglycerol (didodecanoyl, n-C12:0) [periplasm]
   Genes: WP_041058533.1 or WP_041058714.1

57. Protoheme transport via ABC system (periplasm) (PHEMEabcpp), EC 3.6.3.41
   ATP [cytosol] + H2O [cytosol] + Protoheme [cytosol] => ADP [cytosol] + H+ [cytosol] + Phosphate [cytosol] + Protoheme [periplasm]
   Genes: WP_041059632.1 and WP_041059641.1 and WP_041059644.1

58. Na+/Propionate symporter (periplasm) (PPAt4pp)
   Sodium [periplasm] + Propionate (n-C3:0) [periplasm] => Sodium [cytosol] + Propionate (n-C3:0) [cytosol]

59. 3-phenylpropionate transport via proton symport, reversible (periplasm) (PPPNt2rpp)
   H+ [periplasm] + Phenylpropanoate [periplasm] <=> H+ [cytosol] + Phenylpropanoate [cytosol]
   Genes: WP_041056225.1

60. L-proline transport via ABC system (periplasm) (PROabcpp)
   ATP [cytosol] + H2O [cytosol] + L-Proline [periplasm] => ADP [cytosol] + H+ [cytosol] + Phosphate [cytosol] + L-Proline [cytosol]
   Genes: WP_041053804.1 and WP_041053806.1 and WP_052476709.1

61. Putrescine transport via ABC system (periplasm) (PTRCabcpp), EC 3.6.3.31
   ATP [cytosol] + H2O [cytosol] + Putrescine [periplasm] => ADP [cytosol] + H+ [cytosol] + Phosphate [cytosol] + Putrescine [cytosol]
   Genes: WP_041056285.1

62. L-serine via sodium symport (periplasm) (SERt4pp)
   Sodium [periplasm] + L-Serine [periplasm] => Sodium [cytosol] + L-Serine [cytosol]
   Genes: WP_041056337.1

63. Sucrose transport via PEP:Pyr  (periplasm) (SUCptspp)
   Phosphoenolpyruvate [cytosol] + Sucrose [periplasm] => Pyruvate [cytosol] + Sucrose 6-phosphate [cytosol]
   Genes: WP_041061267.1

64. Sulfoacetate transport via ABC system (periplasm) (SULFACabcpp)
   ATP [cytosol] + H2O [cytosol] + Sulfoacetate [periplasm] => ADP [cytosol] + H+ [cytosol] + Phosphate [cytosol] + Sulfoacetate [cytosol]

65. Taurine transport via ABC system (periplasm) (TAURabcpp), EC 3.6.3.36
   ATP [cytosol] + H2O [cytosol] + Taurine [periplasm] => ADP [cytosol] + H+ [cytosol] + Phosphate [cytosol] + Taurine [cytosol]

66. L-threonine  via sodium symport (periplasm) (THRt4pp)
   Sodium [periplasm] + L-Threonine [periplasm] => Sodium [cytosol] + L-Threonine [cytosol]
   Genes: WP_041056337.1

67. L-arabinose transport via proton symport (periplasm) (ARBt2rpp)
   L-Arabinose [periplasm] + H+ [periplasm] <=> L-Arabinose [cytosol] + H+ [cytosol]

68. L-arabinose transport via proton antiport (periplasm) (ARBt3ipp)
   L-Arabinose [cytosol] + H+ [periplasm] => H+ [cytosol] + L-Arabinose [periplasm]
   Genes: WP_041053605.1

69. L-cysteine export via ABC system (cytoplasm to periplasm) (CYSabc2pp), EC 3.6.3.21
   ATP [cytosol] + L-Cysteine [cytosol] + H2O [cytosol] => ADP [cytosol] + H+ [cytosol] + Phosphate [cytosol] + L-Cysteine [periplasm]
   Genes: WP_041055673.1 and WP_041055676.1

70. L-cysteine uptake via ABC system (periplasm) (CYSabcpp), EC 3.6.3.21
   ATP [cytosol] + H2O [cytosol] + L-Cysteine [periplasm] => ADP [cytosol] + L-Cysteine [cytosol] + H+ [cytosol] + Phosphate [cytosol]
   Genes: WP_041055296.1 and WP_041056019.1 and WP_041056069.1

71. D-arabinose transport via proton symport (periplasm) (DARBt2rpp)
   H+ [periplasm] + D Arabinose [periplasm] => H+ [cytosol] + D Arabinose [cytosol]

72. D-arabinose transport via proton antiport (periplasm) (DARBt3ipp)
   H+ [periplasm] + D Arabinose [cytosol] => H+ [cytosol] + D Arabinose [periplasm]
   Genes: WP_041053765.1

73. Glutathione export via ABC system (cytoplasm to periplasm) (GTHRDabc2pp)
   ATP [cytosol] + Reduced glutathione [cytosol] + H2O [cytosol] => ADP [cytosol] + H+ [cytosol] + Phosphate [cytosol] + Reduced glutathione [periplasm]
   Genes: WP_041058929.1 or (WP_041055673.1 and WP_041055676.1)

74. Reduced glutathione via ABC system (periplasm) (GTHRDabcpp)
   ATP [cytosol] + H2O [cytosol] + Reduced glutathione [periplasm] => ADP [cytosol] + Reduced glutathione [cytosol] + H+ [cytosol] + Phosphate [cytosol]
   Genes: WP_041056117.1 and WP_041056886.1 and WP_041056889.1 and WP_041056903.1

75. Melibiose transport in via symport (periplasm) (MELIBt2pp)
   H+ [periplasm] + Melibiose [periplasm] => H+ [cytosol] + Melibiose [cytosol]

76. Melibiose transport in via antiport (periplasm) (MELIBt3ipp)
   Melibiose [cytosol] + H+ [periplasm] => H+ [cytosol] + Melibiose [periplasm]
   Genes: WP_041053605.1

Genes: WP_041057568.1, WP_041060658.1, WP_041056662.1, WP_041053605.1, WP_041058921.1, WP_041061612.1, WP_041053804.1, WP_041053806.1, WP_052476709.1, WP_041055673.1, WP_041055676.1, WP_041055296.1, WP_041056019.1, WP_041056069.1, WP_041053765.1, WP_041058929.1, WP_041056117.1, WP_041056886.1, WP_041056889.1, WP_041056903.1, WP_041057860.1, WP_041055960.1, WP_041058533.1, WP_041058714.1, WP_041053835.1, WP_041059632.1, WP_041059641.1, WP_041059644.1, WP_041056225.1, WP_041056285.1, WP_041056337.1, WP_041061267.1